EMBL GEMs Legionella waltersii ATCC 51914: Alanine and Aspartate Metabolism
Organism: Legionella waltersii ATCC 51914
6 reactions and 7 genes.
The model file names no subsystems; reactions are grouped by the subsystem or pathway that their identifiers have in BiGG, VMH, KEGG or MetaCyc, so a group may be only a fragment of its pathway.

1. Alanine racemase, EC 5.1.1.1
   L-Alanine ⇌ D-Alanine  (cytosol)
   Genes: WP_058481464.1

2. L-alanine transaminase, EC 2.6.1.2
   2-Oxoglutarate + L-Alanine ⇌ L-Glutamate + Pyruvate  (cytosol)
   Genes: WP_058480548.1 or WP_058480587.1

3. Aspartate transaminase, EC 2.6.1.1
   2-Oxoglutarate + L-Aspartate ⇌ L-Glutamate + Oxaloacetate  (cytosol)
   Genes: WP_058480894.1 or WP_058481785.1

4. L-asparaginase, EC 3.5.1.38
   L-Asparagine + H2O → L-Aspartate + Ammonium  (cytosol)
   Genes: WP_058480999.1

5. L-aspartate oxidase, EC 1.4.3.2
   L-Aspartate + H2O + O2 → Hydrogen peroxide + Ammonium + Oxaloacetate  (cytosol)
   Genes: WP_058479133.1

6. L-asparaginase, EC 3.5.1.38
   L-Asparagine + H2O → L-Aspartate + Ammonium  (periplasm)
   Genes: WP_058480999.1